gluconeogenesis I

Organism: Catharanthus roseus
Source: CroseusCyc enzyme list, placed on PMN pathways by enzyme name (computationally predicted pathway/genome database)

Identifier: GLUCONEO-PWY
Pathway class: Gluconeogenesis
Linked pathways: (S)-malate -> acetyl-CoA + H2O + glyoxylate => H+ + (S)-malate + coenzyme A
Evidence in the reference record: experimental

Summary (from the reference record of this pathway):
Gluconeogenesis is the generation of glucose from non-sugar carbon substrates like pyruvate, lactate, glycerol and a variety of amino acids. The conversion of amino acids into sugars occurs through the release of acetyl-CoA during their oxidation (e.g. fatty acid β-oxidation II (peroxisome)), which is then converted into oxaloacetate via the glyoxylate cycle. Pyruvate orthophosphate dikinase (PPDK), which catalyzes the conversion of pyruvate into phosphoenolpyruvate (PEP), is known for its role in C4 photosynthesis but has no established function in C3 plants. In Arabidopsis thaliana, one gene is thought to encode this enzyme. It has been proposed that it might provide a source of PEP to gluconeogenesis although this remains to be ascertained [PMID 16915520]. Although many of the steps in the gluconeogenesis pathways are shared with those of the glycolysis IV (plant cytosol), gluconeogenesis cannot be considered as a reversible occurrence of glycolysis because the three irreversible steps in glycolysis are bypassed in gluconeogenesis. Indeed, this mechanism ensures that both pathways do not function at the same time. One of these bypasses is the conversion step from fructose 1,6-bisphosphate to β-D-fructofuranose 6-phosphate: the glycolytic reaction is irreversibly catalyzed by phosphofructokinase, whereas, in gluconeogenesis, this is performed by a fructose-1.6-bisphosphatase. Further details concerning the regulation of gluconeogenesis/glycolysis can be found in. Note: The existence of this pathway in poplar has been computationally predicted. A preliminary review by a curator, based on various criteria, indicates that the pathway might be relevant in poplar. Nevertheless, the existence of this pathway in poplar has not been experimentally verified. For more information on the pathway please refer to the corresponding PlantCyc pathway linked to this page.

Reactions in order:
1. (S)-malate + NAD+ <=> oxaloacetate + NADH + H+ (EC 1.1.1.37; MALATE-DEH-RXN)
   enzyme: malate dehydrogenase, encoded by CRO_131247, CRO_137227, CRO_127265, CRO_126751, CRO_119619, CRO_119620, CRO_129163, CRO_139213, CRO_110084, CRO_110085, CRO_133466, CRO_117702
2. oxaloacetate + ATP <=> CO2 + phosphoenolpyruvate + ADP (EC 4.1.1.49; PEPCARBOXYKIN-RXN)
   enzyme: phosphoenolpyruvate carboxykinase (ATP), encoded by CRO_123341, CRO_129890
3. (S)-malate + NAD+ => pyruvate + CO2 + NADH (EC 1.1.1.38; 1.1.1.39-RXN)
   no enzyme is linked to this step in the database
4. (S)-malate + NADP+ => pyruvate + CO2 + NADPH (EC 1.1.1.40; MALIC-NADP-RXN)
   enzyme: malate dehydrogenase, encoded by CRO_131247, CRO_137227, CRO_127265, CRO_126751, CRO_119619, CRO_119620, CRO_129163, CRO_139213, CRO_110084, CRO_110085, CRO_133466, CRO_117702
5. H2O + pyruvate + ATP <=> 2 H+ + phosphate + phosphoenolpyruvate + AMP (EC 2.7.9.2; PEPSYNTH-RXN)
   no enzyme is linked to this step in the database
   follows step 3
6. phosphoenolpyruvate + H2O <=> 2-phospho-D-glycerate (EC 4.2.1.11; 2PGADEHYDRAT-RXN)
   enzyme: enolase, encoded by CRO_103014, CRO_138984
   follows step 2
7. 2-phospho-D-glycerate <=> 3-phospho-D-glycerate (EC 5.4.2.12; 3PGAREARR-RXN)
   enzyme: 2,3-bisphosphoglycerate-independent phosphoglycerate mutase, encoded by CRO_137372, CRO_116475, CRO_132974
8. 3-phospho-D-glycerate + ATP <=> 3-phospho-D-glyceroyl phosphate + ADP (EC 2.7.2.3; PHOSGLYPHOS-RXN)
   enzyme: phosphoglycerate kinase, encoded by CRO_138657, CRO_138658, CRO_111371
9. H+ + 3-phospho-D-glyceroyl phosphate + NADH <=> D-glyceraldehyde 3-phosphate + phosphate + NAD+ (EC 1.2.1.12; GAPOXNPHOSPHN-RXN)
   enzyme: glyceraldehyde-3-phosphate dehydrogenase, encoded by CRO_138668, CRO_134087, CRO_120072, CRO_134891, CRO_139074, CRO_110686, CRO_101154
10. glycerone phosphate <=> D-glyceraldehyde 3-phosphate (EC 5.3.1.1; TRIOSEPISOMERIZATION-RXN)
   enzyme: triose-phosphate isomerase, encoded by CRO_133573, CRO_112998, CRO_131600
   follows step 11
11. glycerone phosphate + D-glyceraldehyde 3-phosphate <=> β-D-fructofuranose 1,6-bisphosphate (EC 4.1.2.13; F16ALDOLASE-RXN)
   enzyme: fructose-bisphosphate aldolase, encoded by CRO_127565, CRO_121258, CRO_138563, CRO_116572, CRO_132239
   follows step 9
12. β-D-fructofuranose 1,6-bisphosphate + H2O => β-D-fructofuranose 6-phosphate + phosphate (EC 3.1.3.11; F16BDEPHOS-RXN; location: periplasm (sensu Gram-negative Bacteria), cytosol)
   enzyme: fructose-1,6-bisphosphatase, encoded by CRO_105779, CRO_120251, CRO_129090, CRO_100961, CRO_100962
13. β-D-fructofuranose 6-phosphate <=> α-D-glucose 6-phosphate (EC 5.3.1.9; PGLUCISOM-RXN)
   enzyme: glucose-6-phosphate isomerase, encoded by CRO_127783, CRO_129788

Genes (44): CRO_131247, CRO_137227, CRO_127265, CRO_126751, CRO_119619, CRO_119620, CRO_129163, CRO_139213, CRO_110084, CRO_110085, CRO_133466, CRO_117702, CRO_123341, CRO_129890, CRO_103014, CRO_138984, CRO_137372, CRO_116475, CRO_132974, CRO_138657, CRO_138658, CRO_111371, CRO_138668, CRO_134087, CRO_120072, CRO_134891, CRO_139074, CRO_110686, CRO_101154, CRO_133573, CRO_112998, CRO_131600, CRO_127565, CRO_121258, CRO_138563, CRO_116572, CRO_132239, CRO_105779, CRO_120251, CRO_129090, CRO_100961, CRO_100962, CRO_127783, CRO_129788
